Lipopolysaccharide biosynthesis in Vibrio ishigakensis

Class: Bacterial outer membrane biogenesis. Proteins placed by automatic annotation (unreviewed entries).

Member: 3-deoxy-8-phosphooctulonate synthase (EC 2.5.1.55). Genes: kdsA (JCM19231_5642, A0A0B8NMY2)
  D-arabinose 5-phosphate + phosphoenolpyruvate + H2O = 3-deoxy-alpha-D-manno-2-octulosonate-8-phosphate + phosphate [RHEA:14053]
Member: acyl-Kdo2-lipid IVA acyltransferase (EC 2.3.1.243). Genes: lpxM (JCM19231_3815, A0A0B8NQY2)
  an alpha-Kdo-(2->4)-alpha-Kdo-(2->6)-(acyl)-lipid IVA + a fatty acyl-[ACP] = an alpha-Kdo-(2->4)-alpha-Kdo-(2->6)-lipid A + holo-[ACP] [RHEA:69400]
